Selenocompound metabolism in Nasonia vitripennis
Subsystem of Path2Models BMID000000141011, a genome-scale metabolic model of Nasonia vitripennis. It holds 7 reactions and 7 genes.
The model assigns no subsystems; reactions are grouped by the KEGG pathway of their KEGG reaction, so a group may be only a fragment of its pathway. Arrows are two-way because the pipeline did not curate directions.

1. Hydrogen selenide:NADP+ oxidoreductase (MNXR15372_i), EC 1.8.1.2, 1.8.1.9
   2 H(+) + 3 H2O + 3 NADP(+) + hydrogen selenide <-> 5 H(+) + selenous acid + 3 NADPH  (intracellular)
   Genes: Trxr1

2. ATP:selenide, water phosphotransferase (MNXR4805_i), EC 2.7.9.3
   H2O + ATP + hydrogen selenide <-> H(+) + selenophosphate + AMP + phosphate  (intracellular)
   Genes: Sps1

3. L-methionine:methylselenopyruvate aminotransferase (MNXR61129_i), EC 2.6.1.-
   Se-methyl-L-selenocysteine zwitterion + 4-methylthio-2-oxobutanoate <-> Methylselenopyruvate + L-methionine zwitterion  (intracellular)
   Genes: Kyat

4. Selenomethionine methanethiol-lyase (deaminating) (MNXR59707_i), EC 4.4.1.1, 4.4.1.11
   NH4(+) + 2-oxobutanoate + methylselenol <-> L-selenomethionine + H2O  (intracellular)
   Genes: Cth

5. Selenomethionine:tRNAMet ligase (AMP-forming) (MNXR59708_i), EC 6.1.1.10
   diphosphate(3-) + AMP + Sem-tRNA(Met) <-> L-selenomethionine + ATP + tRNA(Met)  (intracellular)
   Genes: MetRS or MetRS-m

6. ATP:selenate adenylyltransferase (MNXR55908_i), EC 2.7.7.4
   2 H(+) + selenic acid + ATP <-> 2 H(+) + diphosphate(3-) + adenosine 5'-phosphoselenate  (intracellular)
   Genes: Papss

7. methaneselenol:NADP+ oxidoreductase (MNXR61128_i), EC 1.8.1.9
   2 H2O + 2 NADP(+) + methylselenol <-> 2 H(+) + Methylselenic acid + 2 NADPH  (intracellular)
   Genes: Trxr1